# clathrin-dependent synaptic vesicle endocytosis

Organism: Rattus rattus
Source: Rat Genome Database Pathway Ontology annotations
Evidence codes: ISO sequence orthology

Clathrin-dependent endocytosis is a major route for synaptic vesicle endocytosis.

Genes annotated directly (22):
- Dnajc6 (DnaJ heat shock protein family (Hsp40) member C6): ISO PMID:22763746
- Snap91 (synaptosome associated protein 91): ISO PMID:22763746
- Clta (clathrin light chain A): ISO PMID:22763746
- Ap2a2 (adaptor related protein complex 2 subunit alpha 2): ISO PMID:22763746
- Ap2m1 (adaptor related protein complex 2 subunit mu 1): ISO PMID:22763746
- Dnmbp (dynamin binding protein): ISO PMID:22763746
- Ap2s1 (adaptor related protein complex 2 subunit sigma 1): ISO PMID:22763746
- Ap2b1 (adaptor related protein complex 2 subunit beta 1): ISO PMID:22763746
- Synj1 (synaptojanin 1): ISO PMID:22763746
- Sh3gl3 (SH3 domain containing GRB2 like 3, endophilin A3): ISO PMID:22763746
- Epn1 (epsin 1): ISO PMID:22763746
- Hspa8 (heat shock protein family A (Hsp70) member 8): ISO PMID:22763746
- Ap2a1 (adaptor related protein complex 2 subunit alpha 1): ISO PMID:22763746
- Sh3gl1 (SH3 domain containing GRB2 like 1, endophilin A2): ISO PMID:22763746
- Pip5k1c (phosphatidylinositol-4-phosphate 5-kinase type 1 gamma): ISO PMID:22763746
- Sh3gl2 (SH3 domain containing GRB2 like 2, endophilin A1): ISO PMID:22763746
- Dnm3 (dynamin 3): ISO PMID:22763746
- Eps15 (epidermal growth factor receptor pathway substrate 15): ISO PMID:22763746
- Dnm1 (dynamin 1): ISO PMID:22763746
- Cltb (clathrin light chain B): ISO PMID:22763746
- Cltc (clathrin heavy chain): ISO PMID:22763746
- Itsn1 (intersectin 1): ISO PMID:22763746

Identifier: PW:0002432
Parent terms: is a synaptic vesicle endocytosis pathway
Child terms with annotated genes: altered clathrin-dependent synaptic vesicle endocytosis (2)
